Organism: Christiangramia gaetbulicola. Proteins placed by automatic annotation (unreviewed entries).

Sub-pathway: malonyl-CoA from acetyl-CoA
Step 1 of 1: biotin carboxylase (EC 6.3.4.14). Genes: C8P64_0971 (A0A2T6AMD1)
  N(6)-biotinyl-L-lysyl-[protein] + hydrogencarbonate + ATP = N(6)-carboxybiotinyl-L-lysyl-[protein] + ADP + phosphate + H(+) [RHEA:13501]
Step 1 of 1: acetyl-CoA carboxytransferase (EC 2.1.3.15). Genes: accA (C8P64_0009, A0A2T6AJM2), accD (C8P64_0211, A0A2T6AK91)
  N(6)-carboxybiotinyl-L-lysyl-[protein] + acetyl-CoA = N(6)-biotinyl-L-lysyl-[protein] + malonyl-CoA [RHEA:54728]

Not placed at a step:
Other members. Genes: C8P64_1931 (A0A2T6AHW2)

Pathway: malonyl-CoA biosynthesis (lipid metabolism) in Christiangramia gaetbulicola.
